Organism: Elaeis guineensis
Source: MapMan bin assignment (PLAZA 5.0)

Genes assigned to this bin (1):
- p5.00_sc10401_p0001

MapMan bin: Cell cycle organisation > mitosis and meiosis > sister chromatid separation > spindle assembly checkpoint machinery > mitotic checkpoint kinase (BUB1)
Identifier: 13.3.4.5.1
Parent bin: Cell cycle organisation > mitosis and meiosis > sister chromatid separation > spindle assembly checkpoint machinery
